# Arr3
Organism: Mus musculus (translated from human by orthology)
Evidence: text mining, prediction, high-throughput screens or automatic expansion of pathway diagrams; not curated as such by hand
Identifier: Q9EQP6
Protein name: Arrestin-C

Text-mined or predicted regulation:
Ar (Androgen receptor) induces transcription of Arr3 [ExTRI; PMID 10075669]
Rora (Nuclear receptor ROR-alpha) induces transcription of Arr3 [ExTRI; PMID 19014374]
Znf513 (Zinc finger protein 513) induces transcription of Arr3 [ExTRI; PMID 20797688]
Transcription factors without a cited paper, each regulates transcription of Arr3: Ctcf, Egr1 [PAZAR, DoRothEA confidence D]; Rarg [RegNetwork, TRED, DoRothEA confidence D]